Organism: Aegilops tauschii
Source: MapMan bin assignment (PLAZA 5.0)

Genes assigned to this bin (1):
- AET7Gv20845000

MapMan bin: Protein homeostasis > ubiquitin-proteasome system > ubiquitin-fold protein deconjugation > UFM deconjugation > UFM1-specific protease
Identifier: 19.2.3.4.1
Parent bin: Protein homeostasis > ubiquitin-proteasome system > ubiquitin-fold protein deconjugation > UFM deconjugation
